Pantothenate/CoA biosynthesis in Candidatus Nitrosocosmicus oleophilus MY3

Genome GCF_000802205.1 (Nitrososphaerota); 6 of 13 orthologous groups present.

- PanB, Ketopantoate hydroxymethyltransferase (COG0413; EC 2.1.2.11): NMY3_RS08150 (WP_257720023.1, 285 aa)
  (6R)-5,10-methylene-5,6,7,8-tetrahydrofolate + 3-methyl-2-oxobutanoate + H2O = 2-dehydropantoate + (6S)-5,6,7,8-tetrahydrofolate
- aPPS, Archaeal pantothenate synthetase (pantoate--beta-alanine ligase, ADP-forming) (COG1701; EC 6.3.2.44): NMY3_RS08145 (WP_196818408.1, 256 aa)
  (R)-pantoate + beta-alanine + ATP = (R)-pantothenate + ADP + phosphate + H(+)
- PoK, Archaeal pantoate kinase (COG1829; EC 2.7.1.169): NMY3_RS08140 (WP_196818407.1, 317 aa)
  (R)-pantoate + ATP = (R)-4-phosphopantoate + ADP + H(+)
- CoaBC, Phosphopantothenoylcysteine synthetase (COG0452; EC 4.1.1.36;EC 6.3.2.5): NMY3_RS08155 (WP_196818409.1, 481 aa)
  N-[(R)-4-phosphopantothenoyl]-L-cysteine + H(+) = (R)-4'-phosphopantetheine + CO2; (R)-4'-phosphopantothenate + L-cysteine + CTP = N-[(R)-4-phosphopantothenoyl]-L-cysteine + CMP + diphosphate + H(+)
- CAB4, Phosphopantetheine adenylyltransferase (COG1019; EC 2.7.7.3): NMY3_RS13240 (WP_231100080.1, 159 aa)
  (R)-4'-phosphopantetheine + ATP + H(+) = 3'-dephospho-CoA + diphosphate
- CoaE, Dephospho-CoA kinase (COG0237; EC 2.7.1.24): NMY3_RS02030 (WP_231100185.1, 199 aa)
  3'-dephospho-CoA + ATP = ADP + CoA + H(+)
Not found in this genome: PanE (COG1893), PanD (COG0853), GadA (COG0076), PanC (COG0414), CoaA (COG1072), PanK (COG5146), CoaD (COG0669)
